Lipid IV(A) biosynthesis in Grimontia sedimenti

Class: Glycolipid biosynthesis. Proteins placed by automatic annotation (unreviewed entries).

Sub-pathway: lipid IV(A) from (3R)-3-hydroxytetradecanoyl-[acyl-carrier-protein] and UDP-N-acetyl-alpha-D-glucosamine
Step 1 of 6: acyl-[acyl-carrier-protein]--UDP-N-acetylglucosamine O-acyltransferase (EC 2.3.1.129). Genes: lpxA (G5S52_19710, A0A6M1RQJ6)
  a (3R)-hydroxyacyl-[ACP] + UDP-N-acetyl-alpha-D-glucosamine = a UDP-3-O-[(3R)-3-hydroxyacyl]-N-acetyl-alpha-D-glucosamine + holo-[ACP] [RHEA:67812]
Step 2 of 6: UDP-3-O-acyl-N-acetylglucosamine deacetylase (EC 3.5.1.108). Genes: lpxC (G5S52_11150, A0A6M1RD30)
  a UDP-3-O-[(3R)-3-hydroxyacyl]-N-acetyl-alpha-D-glucosamine + H2O = a UDP-3-O-[(3R)-3-hydroxyacyl]-alpha-D-glucosamine + acetate [RHEA:67816]
Step 4 of 6: UDP-2,3-diacylglucosamine diphosphatase (EC 3.6.1.54). Genes: lpxH (G5S52_10015, A0A6M1RCM5)
  UDP-2-N,3-O-bis[(3R)-3-hydroxytetradecanoyl]-alpha-D-glucosamine + H2O = 2-N,3-O-bis[(3R)-3-hydroxytetradecanoyl]-alpha-D-glucosaminyl 1-phosphate + UMP + 2 H(+) [RHEA:25213]
Step 6 of 6: tetraacyldisaccharide 4'-kinase (EC 2.7.1.130). Genes: lpxK (G5S52_06540, A0A6M1RB63)
  a lipid A disaccharide + ATP = a lipid IVA + ADP + H(+) [RHEA:67840]
